# Glycolysis / Gluconeogenesis - Hartmannibacter diazotrophicus
KEGG pathway hdi00010
Organism: Hartmannibacter diazotrophicus (Prokaryotes > Bacteria > Alphaproteobacteria > Hartmannibacter)
Genes are placed on KEGG's reference pathway by orthology. The organism may not use every step.
Class: Metabolism > Carbohydrate metabolism

Glycolysis is the process of converting glucose into pyruvate and generating small amounts of ATP (energy) and NADH (reducing power). It is a central pathway that produces important precursor metabolites: six-carbon compounds of glucose-6P and fructose-6P and three-carbon compounds of glycerone-P, glyceraldehyde-3P, glycerate-3P, phosphoenolpyruvate, and pyruvate. Acetyl-CoA, another important precursor metabolite, is produced by oxidative decarboxylation of pyruvate. When the enzyme genes of this pathway are examined in completely sequenced genomes, the reaction steps of three-carbon compounds from glycerone-P to pyruvate form a conserved core module, which is found in almost all organisms and which sometimes contains operon structures in bacterial genomes. Gluconeogenesis is a synthesis pathway of glucose from noncarbohydrate precursors. It is essentially a reversal of glycolysis with minor variations of alternative paths.

Gluconeogenesis, oxaloacetate => fructose-6P (module M00003, complete in this genome)
1) Oxaloacetate => Phosphoenolpyruvate. ATP + Oxaloacetate <=> ADP + Phosphoenolpyruvate + CO2 (R00341, EC 4.1.1.49). Catalysed by phosphoenolpyruvate carboxykinase (ATP): pckA (HDIA_4744).
2) Phosphoenolpyruvate <=> 2-Phospho-D-glycerate. 2-Phospho-D-glycerate <=> Phosphoenolpyruvate + H2O (R00658, EC 4.2.1.11). Catalysed by enolase 1/2/3: eno (HDIA_1532).
3) 2-Phospho-D-glycerate <=> 3-Phospho-D-glycerate (R01518, EC 5.4.2.11). Catalysed by 2,3-bisphosphoglycerate-dependent phosphoglycerate mutase: gpmA_1 (HDIA_0610).
4) 3-Phospho-D-glycerate <=> 3-Phospho-D-glyceroyl phosphate. ATP + 3-Phospho-D-glycerate <=> ADP + 3-Phospho-D-glyceroyl phosphate (R01512, EC 2.7.2.3). Catalysed by phosphoglycerate kinase: pgk_1 (HDIA_3646), pgk_2 (HDIA_3861).
5) 3-Phospho-D-glyceroyl phosphate <=> D-Glyceraldehyde 3-phosphate. D-Glyceraldehyde 3-phosphate + Orthophosphate + NAD+ <=> 3-Phospho-D-glyceroyl phosphate + NADH + H+ (R01061, EC 1.2.1.12). Catalysed by glyceraldehyde 3-phosphate dehydrogenase (phosphorylating): gap (HDIA_3644), gap1 (HDIA_3862).
6) D-Glyceraldehyde 3-phosphate <=> Glycerone phosphate (R01015, EC 5.3.1.1). Catalysed by triosephosphate isomerase (TIM): tpiA (HDIA_1522).
7) Glycerone phosphate + D-Glyceraldehyde 3-phosphate <=> D-Fructose 1,6-bisphosphate. D-Fructose 1,6-bisphosphate <=> Glycerone phosphate + D-Glyceraldehyde 3-phosphate (R01068, EC 4.1.2.13). Catalysed by fructose-bisphosphate aldolase, class II: fda (HDIA_2211), fbaA (HDIA_3860).
8) D-Fructose 1,6-bisphosphate => D-Fructose 6-phosphate. D-Fructose 1,6-bisphosphate + H2O <=> D-Fructose 6-phosphate + Orthophosphate (R00762, EC 3.1.3.11). Catalysed by fructose-1,6-bisphosphatase I: fbp_1 (HDIA_0045), fbp_2 (HDIA_2208), fbp_3 (HDIA_3865); fructose-1,6-bisphosphatase II / sedoheptulose-1,7-bisphosphatase: glpX (HDIA_2771).

Pyruvate oxidation, pyruvate => acetyl-CoA (module M00307, complete in this genome)
1) Pyruvate + Thiamin diphosphate => 2-(alpha-Hydroxyethyl)thiamine diphosphate. Pyruvate + Thiamin diphosphate <=> 2-(alpha-Hydroxyethyl)thiamine diphosphate + CO2 (R00014, EC 1.2.4.1). Catalysed by pyruvate dehydrogenase E1 component subunit alpha: acoA (HDIA_1537); pyruvate dehydrogenase E1 component subunit beta: bfmBAB (HDIA_1538); pyruvate dehydrogenase E1 component: aceE (HDIA_3882).
2) 2-(alpha-Hydroxyethyl)thiamine diphosphate + Enzyme N6-(lipoyl)lysine <=> [Dihydrolipoyllysine-residue acetyltransferase] S-acetyldihydrolipoyllysine + Thiamin diphosphate (R03270, EC 1.2.4.1). Catalysed by pyruvate dehydrogenase E1 component subunit alpha: acoA; pyruvate dehydrogenase E1 component subunit beta: bfmBAB; pyruvate dehydrogenase E1 component: aceE.
3) [Dihydrolipoyllysine-residue acetyltransferase] S-acetyldihydrolipoyllysine <=> Acetyl-CoA + Enzyme N6-(dihydrolipoyl)lysine. Acetyl-CoA + Enzyme N6-(dihydrolipoyl)lysine <=> CoA + [Dihydrolipoyllysine-residue acetyltransferase] S-acetyldihydrolipoyllysine (R02569, EC 2.3.1.12). Catalysed by pyruvate dehydrogenase E2 component (dihydrolipoyllysine-residue acetyltransferase): pdhC (HDIA_1539).
  Alternative to steps 1-3: Pyruvate => Acetyl-CoA. Pyruvate + CoA + NAD+ <=> Acetyl-CoA + CO2 + NADH + H+ (R00209, EC 1.2.1.104). Catalysed by pyruvate dehydrogenase E1 component subunit alpha: acoA; pyruvate dehydrogenase E1 component subunit beta: bfmBAB; pyruvate dehydrogenase E1 component: aceE; dihydrolipoyl dehydrogenase: lpdC (HDIA_1541), lpd3 (HDIA_4725); pyruvate dehydrogenase E2 component (dihydrolipoyllysine-residue acetyltransferase): pdhC.
4) Enzyme N6-(dihydrolipoyl)lysine <=> Enzyme N6-(lipoyl)lysine. Enzyme N6-(dihydrolipoyl)lysine + NAD+ <=> Enzyme N6-(lipoyl)lysine + NADH + H+ (R07618, EC 1.8.1.4). Catalysed by dihydrolipoyl dehydrogenase: lpdC, lpd3.

Glycolysis (Embden-Meyerhof pathway), glucose => pyruvate (module M00001, partly present)
1) alpha-D-Glucose => alpha-D-Glucose 6-phosphate. ATP + alpha-D-Glucose <=> ADP + alpha-D-Glucose 6-phosphate (R01786, EC 2.7.1.2). Catalysed by glucokinase: glk (HDIA_0654).
2) alpha-D-Glucose 6-phosphate <=> D-Fructose 6-phosphate (R13199, EC 5.3.1.9). Catalysed by glucose-6-phosphate isomerase: pgi (HDIA_2737).
3) D-Fructose 6-phosphate => D-Fructose 1,6-bisphosphate. Reaction R00756 or R05805. No gene is listed for this step.
4) D-Fructose 1,6-bisphosphate <=> Glycerone phosphate + D-Glyceraldehyde 3-phosphate. Reaction R01068 (fda, fbaA), as in step 7 of module M00003.
5) Glycerone phosphate <=> D-Glyceraldehyde 3-phosphate. Reaction R01015 (tpiA), as in step 6 of module M00003.
6) D-Glyceraldehyde 3-phosphate <=> 3-Phospho-D-glyceroyl phosphate. Reaction R01061 (gap, gap1), as in step 5 of module M00003.
7) 3-Phospho-D-glyceroyl phosphate <=> 3-Phospho-D-glycerate. Reaction R01512 (pgk_1, pgk_2), as in step 4 of module M00003.
8) 3-Phospho-D-glycerate <=> 2-Phospho-D-glycerate. Reaction R01518 (gpmA_1), as in step 3 of module M00003.
9) 2-Phospho-D-glycerate <=> Phosphoenolpyruvate. Reaction R00658 (eno), as in step 2 of module M00003.
10) Phosphoenolpyruvate => Pyruvate. ATP + Pyruvate <=> ADP + Phosphoenolpyruvate (R00200, EC 2.7.1.40). Catalysed by pyruvate kinase: ttuE (HDIA_3688).

Further reactions
  alpha-D-Glucose <=> beta-D-Glucose (R01602, EC 5.1.3.3). Catalysed by aldose 1-epimerase: mro (HDIA_0058).
  beta-D-Glucose => beta-D-Glucose 6-phosphate. ATP + beta-D-Glucose <=> ADP + beta-D-Glucose 6-phosphate (R01600, EC 2.7.1.2). Catalysed by glucokinase: glk.
  alpha-D-Glucose 6-phosphate <=> beta-D-Glucose 6-phosphate (R02739, EC 5.3.1.9). Catalysed by glucose-6-phosphate isomerase: pgi.
  alpha-D-Glucose 6-phosphate <=> beta-D-Fructose 6-phosphate (R02740, EC 5.3.1.9). Catalysed by glucose-6-phosphate isomerase: pgi.
  Pyruvate <=> Phosphoenolpyruvate. ATP + Pyruvate + Orthophosphate <=> AMP + Phosphoenolpyruvate + Diphosphate (R00206, EC 2.7.9.1). Catalysed by pyruvate, orthophosphate dikinase: ppdK_1 (HDIA_1171), ppdK_2 (HDIA_3868).
  Acetate => Acetyl-CoA. ATP + Acetate + CoA <=> AMP + Diphosphate + Acetyl-CoA (R00235, EC 6.2.1.1). Catalysed by acetyl-CoA synthetase: acsA_1 (HDIA_3950), acsA_2 (HDIA_4338).
  Acetaldehyde <=> Acetate. Acetaldehyde + NAD+ + H2O <=> Acetate + NADH + H+ (R00710, EC 1.2.1.3). Catalysed by aldehyde dehydrogenase (NAD+): aldA (HDIA_0219), puuC (HDIA_0813), ald_2 (HDIA_1869).
  Acetaldehyde <=> Acetate. Acetaldehyde + NADP+ + H2O <=> Acetate + NADPH + H+ (R00711, EC 1.2.1.-). Catalysed by aldehyde dehydrogenase: acoD (HDIA_4742).
  Ethanol <=> Acetaldehyde. Ethanol + NAD+ <=> Acetaldehyde + NADH + H+ (R00754, EC 1.1.1.1). Catalysed by alcohol dehydrogenase, propanol-preferring: HDIA_2189.
  D-Glucose 1-phosphate => alpha-D-Glucose. D-Glucose 1-phosphate + H2O <=> alpha-D-Glucose + Orthophosphate (R00947, EC 3.1.3.10). Catalysed by glucose-1-phosphatase: HDIA_1110.
  D-Glucose 1-phosphate <=> alpha-D-Glucose 6-phosphate (R00959, EC 5.4.2.2). Catalysed by phosphoglucomutase: pgm (HDIA_2759); phosphomannomutase / phosphoglucomutase: algC (HDIA_4614).
  Ethanol => Acetaldehyde. Ethanol + Ubiquinone <=> Acetaldehyde + Ubiquinol (R09479, EC 1.1.5.5). Catalysed by alcohol dehydrogenase (quinone), cytochrome c subunit: adhB_2 (HDIA_P0070).

Modules complete in this genome
  Glycolysis, core module involving three-carbon compounds (M00002)
  Gluconeogenesis, oxaloacetate => fructose-6P (M00003)
  Pyruvate oxidation, pyruvate => acetyl-CoA (M00307)
